Oxidative phosphorylation - Dickeya zeae
KEGG pathway dzc00190
Organism: Dickeya zeae (Prokaryotes > Bacteria > Enterobacteria > Dickeya)
Projected from a reference pathway through KEGG orthologs, so not all of it need apply to this organism.
Only part of this genome's gene assignments is listed here.
Class: Metabolism > Energy metabolism

Reactions:
  Succinate + Quinone => Fumarate + Hydroquinone. Quinone + Succinate <=> Hydroquinone + Fumarate (R02164, EC 1.3.5.1). Catalysed by succinate dehydrogenase flavoprotein subunit: sdhA (W909_06015); succinate dehydrogenase iron-sulfur subunit: sdhB (W909_06020); succinate dehydrogenase cytochrome b subunit: sdhC (W909_06005); succinate dehydrogenase membrane anchor subunit: sdhD (W909_06010).
  Ubiquinone + NADH + H+ => Ubiquinol + NAD+. Ubiquinone + NADH + H+ + 4 H+ <=> Ubiquinol + NAD+ + 4 H+ (R11945, EC 7.1.1.2). Catalysed by NADH-quinone oxidoreductase subunit J: W909_13370; NADH-quinone oxidoreductase subunit M: W909_13355; NADH-quinone oxidoreductase subunit N: W909_13350.

Other genes on the map:
  W909_20170: F0F1 ATP synthase subunit delta [K02113]
  atpC (W909_20190): F-type H+-transporting ATPase subunit epsilon [K02114]
  W909_20180: F0F1 ATP synthase subunit gamma [K02115]
  W909_05155: protoheme IX farnesyltransferase [K02257; EC 2.5.1.141]

Modules complete in this genome:
  NADH:quinone oxidoreductase, prokaryotes (M00144)
  Succinate dehydrogenase, prokaryotes (M00149)
  F-type ATPase, prokaryotes and chloroplasts (M00157)
